A KEGG organism pathway
Organism: Candidatus Methylopumilus planktonicus (Prokaryotes > Bacteria > Betaproteobacteria > Methylopumilus)
Genes are placed on KEGG's reference pathway by orthology. The organism may not use every step.

Genes:
mfd (BN1208_0678): Transcription-repair-coupling factor [K03723; EC 5.6.2.4]
uvrA (BN1208_1268): excinuclease ABC subunit A [K03701]
uvrB (BN1208_0746): excinuclease ABC subunit B (ATP-dependent DNA excision repair enzyme UvrAC) [K03702]
uvrC (BN1208_0453): excinuclease UvrABC, endonuclease subunit [K03703]
uvrD (BN1208_0262): DNA helicase II [K03657; EC 5.6.2.4]
polA (BN1208_0257): fused DNA polymerase I 5'->3' exonuclease; 3'->5' polymerase; 3'->5' exonuclease [K02335; EC 2.7.7.7]
ligA (BN1208_0800): DNA ligase, NAD(+)-dependent [K01972; EC 6.5.1.2]

The pathway described above: Nucleotide excision repair - Candidatus Methylopumilus planktonicus
KEGG pathway mbat03420
Class: Genetic Information Processing > Replication and repair
